Pyrimidine metabolism in Deinococcus marmoris DSM 12784
Subsystem of EMBL GEMs Deinococcus marmoris DSM 12784, a genome-scale metabolic model of Deinococcus marmoris DSM 12784. It holds 5 reactions and 5 genes.
The model file names no subsystems; reactions are grouped by the subsystem or pathway that their identifiers have in BiGG, VMH, KEGG or MetaCyc, so a group may be only a fragment of its pathway.

1. DCTP deaminase, EC 3.5.4.13
   CTP + H+ + H2O -> Ammonium + UTP  (cytosol)
   Genes: WP_029481116.1

2. Pyrimidine-nucleoside phosphorylase (cytosine), EC 2.4.2.2
   Cytosine + Alpha-D-Ribose 1-phosphate -> Cytidine + Phosphate  (cytosol)
   Genes: WP_029480268.1

3. ITP:cytidine 5'-phosphotransferase, EC 2.7.1.48
   Cytidine + ITP -> CMP + H+ + IDP  (cytosol)
   Genes: WP_029482778.1 or WP_081845919.1

4. Pyruvate kinase(5), EC 2.7.1.40
   H+ + IDP + Phosphoenolpyruvate -> ITP + Pyruvate  (cytosol)
   Genes: WP_029484194.1

5. Uridine kinase (ITP:Uridine), EC 2.7.1.48
   ITP + Uridine -> H+ + IDP + UMP  (cytosol)
   Genes: WP_029482778.1 or WP_081845919.1

Genes: WP_029481116.1, WP_029482778.1, WP_081845919.1, WP_029484194.1, WP_029480268.1